Organism: Aphanothece sacrum FPU1. Proteins placed by automatic annotation (unreviewed entries).

Member: cytochrome-c oxidase (EC 7.1.1.9). Genes: AsFPU1_0551 (A0A401ID89)
  4 Fe(II)-[cytochrome c] + O2 + 8 H(+)(in) = 4 Fe(III)-[cytochrome c] + 2 H2O + 4 H(+)(out) [RHEA:11436]

Pathway: oxidative phosphorylation (energy metabolism) in Aphanothece sacrum FPU1.
